Organism: Falcunculus frontatus. Proteins placed by automatic annotation (unreviewed entries).

Member: cholesterol monooxygenase (side-chain-cleaving) (EC 1.14.15.6). Genes: Cyp11a1_1 (FALFRO_R03921, A0A7K6LLA0), Cyp11a1_2 (FALFRO_R15689, A0A7K6LN13)
  6 reduced [adrenodoxin] + cholesterol + 3 O2 + 6 H(+) = 4-methylpentanal + pregnenolone + 6 oxidized [adrenodoxin] + 4 H2O [RHEA:35739]

Pathway: C21-steroid hormone metabolism (lipid metabolism) in Falcunculus frontatus.
